Organism: Chenopodium quinoa

Inferred computationally, by protein orthology, from the curated rice pathway; names of forms and residue numbers follow that pathway's proteins.

Steps (the source gives no order; links and order are inferred where one step's product is used by another):

Reaction 1: IAA efflux into nucleus
Equation: PIN/IAA [cytosol] → IAA [nucleoplasm]
Where:
  PIN/IAA = complex of PIN protein, IAA
  PIN protein = any of Homologues of PIN 1 (LOC_OS02G50960), Homologues of PIN 1b (LOC_OS11G04190), LOC110707237
  Homologues of PIN 1 (LOC_OS02G50960) = any of LOC110706903, LOC110693613
  Homologues of PIN 1b (LOC_OS11G04190) = any of AUR62018363, LOC110710553
  IAA = indole-3-acetic acid
Next: step 2

Reaction 2: TIRI-IAA-AUX/IAA interaction (Auxin binds TIR1 and Aux/IAA)
Equation: IAA + AUX/IAA protein + TIR1/AFB like → TIR1-IAA-AUX/IAA complex
Location: nucleoplasm
Where:
  AUX/IAA protein = any of Homologues of IAA/AUX (LOC_Os06g22870), Homologues of OsIAA10 - Auxin-responsive Aux/IAA gene family member (LOC_OS02G57250), LOC110734416, Homologues of OsIAA17 - Auxin-responsive Aux/IAA gene family member (LOC_OS05G14180), LOC110729874, Homologues of OsIAA4 - Auxin-responsive Aux/IAA gene family member (LOC_OS01G18360)
  Homologues of IAA/AUX (LOC_Os06g22870) = any of AUR62016514, LOC110729832
  Homologues of OsIAA10 - Auxin-responsive Aux/IAA gene family member (LOC_OS02G57250) = any of LOC110689706, LOC110728021
  Homologues of OsIAA17 - Auxin-responsive Aux/IAA gene family member (LOC_OS05G14180) = any of AUR62016514, LOC110729832
  Homologues of OsIAA4 - Auxin-responsive Aux/IAA gene family member (LOC_OS01G18360) = any of AUR62002523, LOC110738620
  TIR1/AFB like = any of Homologues of AFB like (LOC_Os03g08850), LOC110737015, AUR62037846
  Homologues of AFB like (LOC_Os03g08850) = any of LOC110706665, LOC110709709
  TIR1-IAA-AUX/IAA complex = complex of AUX/IAA protein, TIR1/AFB like, IAA
Next: step 3

Reaction 3: Ubiquitination and degradation of AUX/IAA
Inputs: TIR1-IAA-AUX/IAA complex
Location: nucleoplasm

Reaction 4: ARF inactivation by AUX/IAA
Equation: ARF + AUX/IAA protein → AUX/IAA-ARF complex
Location: nucleoplasm
Where:
  ARF = any of Homologues of ARF (LOC_Os11g32110), Homologues of ARF (LOC_Os10g33940), Homologues of ARF (LOC_Os06g09660), LOC110693686, Homologues of ARF (LOC_Os04g59430), LOC110702003, LOC110688701, Homologues of auxin response factor (LOC_OS01G70270), Homologues of auxin response factor 7 (LOC_OS02G35140)
  Homologues of ARF (LOC_Os11g32110) = any of LOC110686850, LOC110684007
  Homologues of ARF (LOC_Os10g33940) = any of LOC110735173, LOC110738978, LOC110724952
  Homologues of ARF (LOC_Os06g09660) = any of LOC110715974, LOC110721809
  Homologues of ARF (LOC_Os04g59430) = any of LOC110725302, LOC110714183, AUR62039546
  Homologues of auxin response factor (LOC_OS01G70270) = any of LOC110684007, LOC110686850
  Homologues of auxin response factor 7 (LOC_OS02G35140) = any of LOC110706942, LOC110688135
  AUX/IAA-ARF complex = complex of ARF, AUX/IAA protein

Reaction 5: Clathrin-mediated endocytosis of PIN protein
Equation: PIN [plasma membrane] → PIN protein [endosome]
Where:
  PIN = any of Homologues of PIN 1 (LOC_OS02G50960), Homologues of PIN 1b (LOC_OS11G04190), LOC110707237

Genes (32): AUR62002523, AUR62016514, AUR62018363, AUR62037846, AUR62039546, LOC110684007, LOC110686850, LOC110688135, LOC110688701, LOC110689706, LOC110693613, LOC110693686, LOC110702003, LOC110706665, LOC110706903, LOC110706942, LOC110707237, LOC110709709, LOC110710553, LOC110714183, LOC110715974, LOC110721809, LOC110724952, LOC110725302, LOC110728021, LOC110729832, LOC110729874, LOC110734416, LOC110735173, LOC110737015, LOC110738620, LOC110738978

Pathway: Auxin signalling
Plant Reactome R-CQI-5608118; GO: auxin-activated signaling pathway (GO:0009734)

Part of: Hormone signaling, transport, and metabolism; Regulation of seed size